Nucleotide metabolism > deoxynucleotides > biosynthesis > ribonucleoside-diphosphate reductase heterodimer > small subunit
Utricularia gibba, MapMan bin assignment (PLAZA 5.0)

Identifier: 6.3.1.1.2
Parent bin: Nucleotide metabolism > deoxynucleotides > biosynthesis > ribonucleoside-diphosphate reductase heterodimer

Genes assigned to this bin (2):
- unitig_748.g7073
- unitig_748.g8011
